Glycine, serine and threonine metabolism - Alcanivorax borkumensis
KEGG pathway abo00260
Organism: Alcanivorax borkumensis (Prokaryotes > Bacteria > other Gammaproteobacteria > Alcanivorax)
Projected from a reference pathway through KEGG orthologs, so not all of it need apply to this organism.
Class: Metabolism > Amino acid metabolism

Threonine biosynthesis, aspartate => homoserine => threonine (module M00018, complete in this genome)
Step 1: L-Aspartate => 4-Phospho-L-aspartate. ATP + L-Aspartate <=> ADP + 4-Phospho-L-aspartate (R00480, EC 2.7.2.4). Catalysed by aspartate kinase: lysC (ABO_1797).
Step 2: 4-Phospho-L-aspartate => L-Aspartate 4-semialdehyde. L-Aspartate 4-semialdehyde + Orthophosphate + NADP+ <=> 4-Phospho-L-aspartate + NADPH + H+ (R02291, EC 1.2.1.11). Catalysed by aspartate-semialdehyde dehydrogenase: asd-1 (ABO_1465), asd-2 (ABO_1466).
Step 3: L-Aspartate 4-semialdehyde <=> L-Homoserine. L-Homoserine + NAD+ <=> L-Aspartate 4-semialdehyde + NADH + H+ (R01773, EC 1.1.1.3). Catalysed by homoserine dehydrogenase: hom (ABO_0806). Alternatively: L-Homoserine + NADP+ <=> L-Aspartate 4-semialdehyde + NADPH + H+ (R01775, EC 1.1.1.3). Catalysed by homoserine dehydrogenase: hom.
Step 4: L-Homoserine => O-Phospho-L-homoserine. ATP + L-Homoserine <=> ADP + O-Phospho-L-homoserine (R01771, EC 2.7.1.39). Catalysed by phosphoserine / homoserine phosphotransferase: ABO_1436; homoserine kinase type II: ABO_0042.
Step 5: O-Phospho-L-homoserine => L-Threonine. O-Phospho-L-homoserine + H2O <=> L-Threonine + Orthophosphate (R01466, EC 4.2.3.1). Catalysed by threonine synthase: thrC (ABO_0807).

Ectoine biosynthesis, aspartate => ectoine (module M00033, complete in this genome)
Step 1: L-Aspartate => 4-Phospho-L-aspartate. Reaction R00480 (lysC), as in step 1 of module M00018.
Step 2: 4-Phospho-L-aspartate => L-Aspartate 4-semialdehyde. Reaction R02291 (asd-1, asd-2), as in step 2 of module M00018.
Step 3: L-Aspartate 4-semialdehyde => L-2,4-Diaminobutanoate. L-Glutamate + L-Aspartate 4-semialdehyde <=> 2-Oxoglutarate + L-2,4-Diaminobutanoate (R06977, EC 2.6.1.76). Catalysed by diaminobutyrate-2-oxoglutarate transaminase: ectB (ABO_2151).
Step 4: L-2,4-Diaminobutanoate => N(gamma)-Acetyldiaminobutyrate. L-2,4-Diaminobutanoate + Acetyl-CoA <=> N(gamma)-Acetyldiaminobutyrate + CoA (R06978, EC 2.3.1.178). Catalysed by L-2,4-diaminobutyric acid acetyltransferase: ectA (ABO_2150).
Step 5: N(gamma)-Acetyldiaminobutyrate => Ectoine. N(gamma)-Acetyldiaminobutyrate <=> H2O + Ectoine (R06979, EC 4.2.1.108). Catalysed by L-ectoine synthase: ectC (ABO_2152).

Serine biosynthesis, glycerate-3P => serine (module M00020, complete in this genome)
Step 1: 3-Phospho-D-glycerate <=> 3-Phosphonooxypyruvate. 3-Phospho-D-glycerate + NAD+ <=> 3-Phosphonooxypyruvate + NADH + H+ (R01513, EC 1.1.1.95). Catalysed by D-3-phosphoglycerate dehydrogenase / 2-oxoglutarate reductase: serA (ABO_0068).
Step 2: 3-Phosphonooxypyruvate <=> O-Phospho-L-serine. O-Phospho-L-serine + 2-Oxoglutarate <=> 3-Phosphonooxypyruvate + L-Glutamate (R04173, EC 2.6.1.52). Catalysed by phosphoserine aminotransferase: serC (ABO_1750).
Step 3: O-Phospho-L-serine => L-Serine. O-Phospho-L-serine + H2O <=> L-Serine + Orthophosphate (R00582, EC 3.1.3.3). Catalysed by phosphoserine phosphatase: serB (ABO_2442); phosphoserine / homoserine phosphotransferase: ABO_1436.

Glycine cleavage system (module M00621, complete in this genome)
Step 1: Glycine + Lipoylprotein <=> [Protein]-S8-aminomethyldihydrolipoyllysine + CO2 (R03425, EC 1.4.4.2). Catalysed by glycine cleavage system P protein (glycine dehydrogenase) subunit 1: gcvP-2 (ABO_2592); glycine cleavage system P protein (glycine dehydrogenase) subunit 2: gcvP-1 (ABO_2591).
Step 2: [Protein]-S8-aminomethyldihydrolipoyllysine + Tetrahydrofolate <=> Dihydrolipoylprotein + 5,10-Methylenetetrahydrofolate + Ammonia (R04125, EC 2.1.2.10). Catalysed by glycine cleavage system T protein (aminomethyltransferase): gcvT (ABO_2594).
Step 3: Dihydrolipoylprotein => Lipoylprotein. Dihydrolipoylprotein + NAD+ <=> Lipoylprotein + NADH + H+ (R03815, EC 1.8.1.4). Catalysed by dihydrolipoyl dehydrogenase: lpdG (ABO_1494).
Step 4: From the substrate of step 2: Glycine + Tetrahydrofolate => Ammonia + 5,10-Methylenetetrahydrofolate. Glycine + Tetrahydrofolate + NAD+ <=> 5,10-Methylenetetrahydrofolate + Ammonia + CO2 + NADH + H+ (R01221, EC 1.4.1.27). Catalysed by glycine cleavage system P protein (glycine dehydrogenase) subunit 1: gcvP-2; glycine cleavage system P protein (glycine dehydrogenase) subunit 2: gcvP-1; dihydrolipoyl dehydrogenase: lpdG; glycine cleavage system T protein (aminomethyltransferase): gcvT; glycine cleavage system H protein: gcvH (ABO_2593).

Further reactions
- Glycine <=> L-Serine. 5,10-Methylenetetrahydrofolate + Glycine + H2O <=> Tetrahydrofolate + L-Serine (R00945, EC 2.1.2.1). Catalysed by glycine hydroxymethyltransferase: glyA (ABO_2176).
- L-Serine => Pyruvate. L-Serine <=> Pyruvate + Ammonia (R00220, EC 4.3.1.19). Catalysed by threonine dehydratase: ilvA (ABO_2605).
- N(alpha)-Acetyl-L-2,4-diaminobutyrate => L-2,4-Diaminobutanoate. N(alpha)-Acetyl-L-2,4-diaminobutyrate + H2O <=> L-2,4-Diaminobutanoate + Acetate (R09801, EC 3.5.1.125). Catalysed by N2-acetyl-L-2,4-diaminobutanoate deacetylase: ABO_0179.
- Ectoine => 5-Hydroxyectoine. Ectoine + 2-Oxoglutarate + Oxygen <=> 5-Hydroxyectoine + Succinate + CO2 (R08050, EC 1.14.11.55). Catalysed by ectoine hydroxylase: ABO_0023.
- (2S,3S)-2-Acetamido-3-hydroxy-4-aminobutyrate => 4-Amino-L-allothreonine. (2S,3S)-2-Acetamido-3-hydroxy-4-aminobutyrate + H2O <=> 4-Amino-L-allothreonine + Acetate (R13639, EC 3.5.1.125). Catalysed by N2-acetyl-L-2,4-diaminobutanoate deacetylase: ABO_0179.
- L-Threonine => 2-Oxobutanoate. L-Threonine <=> 2-Oxobutanoate + Ammonia (R00996, EC 4.3.1.19). Catalysed by threonine dehydratase: ilvA.
- L-Serine => Phosphatidylserine. CDP-diacylglycerol + L-Serine <=> CMP + Phosphatidylserine (R01800, EC 2.7.8.8). Catalysed by CDP-diacylglycerol---serine O-phosphatidyltransferase: pssA (ABO_0486).
- L-Serine => L-Tryptophan. L-Serine + Indoleglycerol phosphate <=> L-Tryptophan + D-Glyceraldehyde 3-phosphate + H2O (R02722, EC 4.2.1.20). Catalysed by tryptophan synthase alpha chain: trpA (ABO_1460); tryptophan synthase beta chain: trpB (ABO_1461).
- D-Glycerate <=> Hydroxypyruvate. D-Glycerate + NAD+ <=> Hydroxypyruvate + NADH + H+ (R01388, EC 1.1.1.29). Catalysed by glycerate dehydrogenase: hprA (ABO_2391).
- 2-Phospho-D-glycerate <=> 3-Phospho-D-glycerate (R01518, EC 5.4.2.11). Catalysed by 2,3-bisphosphoglycerate-dependent phosphoglycerate mutase: gpm (ABO_1769).

Modules complete in this genome
- Serine biosynthesis, glycerate-3P => serine (M00020)
- Ectoine biosynthesis, aspartate => ectoine (M00033)
- Threonine biosynthesis, aspartate => homoserine => threonine (M00018)
- Glycine cleavage system (M00621)
